# Alanine, aspartate and glutamate metabolism - Curtobacterium poinsettiae
KEGG pathway cpon00250
Organism: Curtobacterium poinsettiae (Prokaryotes > Bacteria > Actinomycetota > Curtobacterium)
Derived from the reference map by orthology, which does not show that the pathway is active here.
Only part of this genome's gene assignments is listed here.
Class: Metabolism > Amino acid metabolism

[Reactions]
* L-Glutamate => L-Glutamine. ATP + L-Glutamate + Ammonia <=> ADP + Orthophosphate + L-Glutamine (R00253, EC 6.3.1.2). Catalysed by glutamine synthetase: glnA (N8D78_10480), glnA (N8D78_10505).
* L-Glutamine => Ammonia + L-Glutamate. L-Glutamine + H2O <=> L-Glutamate + Ammonia (R00256, EC 3.5.1.2, 6.3.5.5). Catalysed by carbamoyl-phosphate synthase large subunit: carB (N8D78_12135); carbamoyl-phosphate synthase small subunit: carA (N8D78_12140); phosphoribosylformylglycinamidine synthase subunit PurQ / glutaminase: purQ (N8D78_05315).
* L-Glutamine => Carbamoyl phosphate. 2 ATP + L-Glutamine + HCO3- + H2O <=> 2 ADP + Orthophosphate + L-Glutamate + Carbamoyl phosphate (R00575, EC 6.3.5.5). Catalysed by carbamoyl-phosphate synthase large subunit: carB; carbamoyl-phosphate synthase small subunit: carA.
* L-Glutamine => D-Glucosamine 6-phosphate. L-Glutamine + D-Fructose 6-phosphate <=> L-Glutamate + D-Glucosamine 6-phosphate (R00768, EC 2.6.1.16). Catalysed by glutamine---fructose-6-phosphate transaminase (isomerizing): glmS (N8D78_01245), glmS (N8D78_12805).
* L-Glutamine => 5-Phosphoribosylamine. 5-Phosphoribosylamine + Diphosphate + L-Glutamate <=> L-Glutamine + 5-Phospho-alpha-D-ribose 1-diphosphate + H2O (R01072, EC 2.4.2.14). Catalysed by amidophosphoribosyltransferase: purF (N8D78_05425).
* N6-(1,2-Dicarboxyethyl)-AMP => Fumarate. N6-(1,2-Dicarboxyethyl)-AMP <=> Fumarate + AMP (R01083, EC 4.3.2.2). Catalysed by adenylosuccinate lyase: purB (N8D78_04295).
* N-(L-Arginino)succinate => Fumarate. N-(L-Arginino)succinate <=> Fumarate + L-Arginine (R01086, EC 4.3.2.1). Catalysed by argininosuccinate lyase: argH (N8D78_00030).
